Urate degradation in Sphingobium terrigena

Class: Purine metabolism. Proteins placed by automatic annotation (unreviewed entries).

Sub-pathway: (S)-allantoin from urate
Step 3 of 3: 2-oxo-4-hydroxy-4-carboxy-5-ureidoimidazoline decarboxylase (EC 4.1.1.97). Genes: uraD (D0Z70_20300, A0A418YN52), uraD (D0Z70_06530, A0A418YVN0)
  5-hydroxy-2-oxo-4-ureido-2,5-dihydro-1H-imidazole-5-carboxylate + H(+) = (S)-allantoin + CO2 [RHEA:26301]
